Organism: Suttonella ornithocola. Proteins placed by automatic annotation (unreviewed entries).

Sub-pathway: L-cysteine from L-serine
Step 2 of 2: cysteine synthase (EC 2.5.1.47). Genes: cysK (NCTC13337_02692, A0A380N033)
  O-acetyl-L-serine + hydrogen sulfide = L-cysteine + acetate [RHEA:14829]

Pathway: L-cysteine biosynthesis (amino-acid biosynthesis) in Suttonella ornithocola.
